Taurine and hypotaurine metabolism - Microbacterium hominis
KEGG pathway mhos00430
Organism: Microbacterium hominis (Prokaryotes > Bacteria > Actinomycetota > Microbacterium)
The steps and any description are KEGG's general ones. This genome's genes are matched to them by orthology.
Only part of this genome's gene assignments is listed here.
Class: Metabolism > Metabolism of other amino acids

## Reactions
2-Oxoglutarate + Taurine => L-Glutamate + Sulfoacetaldehyde. Taurine + 2-Oxoglutarate <=> Sulfoacetaldehyde + L-Glutamate (R01684, EC 2.6.1.55). Catalysed by taurine---2-oxoglutarate transaminase: CXR34_02580.
L-Alanine <=> Pyruvate. L-Alanine + NAD+ + H2O <=> Pyruvate + Ammonia + NADH + H+ (R00396, EC 1.4.1.1). Catalysed by alanine dehydrogenase: ald (CXR34_02535).
